GMP biosynthesis in Bursaphelenchus okinawaensis

Class: Purine metabolism. Proteins placed by automatic annotation (unreviewed entries).

Other members. Genes: BOKJ2_LOCUS3057 (A0A811K3V9)
